Organism: Oryza sativa ssp. japonica
Source: MapMan bin assignment (PLAZA 5.0)

Subgroup 1 (1):
- LOC4347190 (phospholipid:diacylglycerol acyltransferase 1)

MapMan bin: Lipid metabolism > glycerolipid biosynthesis > triacylglycerol > phospholipid:diacylglycerol acyltransferase activities
Identifier: 5.2.3.2
Parent bin: Lipid metabolism > glycerolipid biosynthesis > triacylglycerol
Child terms with annotated genes: Lipid metabolism > glycerolipid biosynthesis > triacylglycerol > phospholipid:diacylglycerol acyltransferase activities > phospholipid:diacylglycerol acyltransferase (PDAT) (1)
